Organism: Homo sapiens

Components:
1. STC2 (Stanniocalcin-2, UniProt O76061)
2. KLK1 (Kallikrein-1, UniProt P06870)
3. ATP5MJ (ATP synthase F(0) complex subunit j, mitochondrial, UniProt P56378)
4. HIGD2A (HIG1 domain family member 2A, mitochondrial, UniProt Q9BW72)

hu.MAP: huMAP3_04062.1
Evidence: machine learning method evidence used in automatic assertion (ECO:0008004)

Complex: Predicted complex ATP5MJ-HIGD2A-KLK1-STC2
Complex Portal accession: CPX-24458